L-isoleucine biosynthesis in Acetivibrio saccincola

Class: Amino-acid biosynthesis. Proteins placed by automatic annotation (unreviewed entries).

Sub-pathway: 2-oxobutanoate from pyruvate
Step 1 of 3: (R)-citramalate synthase (EC 2.3.3.21). Genes: leuA2 (HVS_01195, A0A2K9DYI7)
  pyruvate + acetyl-CoA + H2O = (3R)-citramalate + CoA + H(+) [RHEA:19045]

Sub-pathway: L-isoleucine from 2-oxobutanoate
Step 1 of 4: acetolactate synthase (EC 2.2.1.6). Genes: ilvH (HVS_01180, A0A2K9E413), ilvB1 (HVS_01175, A0A2K9EAL0), ilvB2 (HVS_13220, A0A2K9EPF6)
  2 pyruvate + H(+) = (2S)-2-acetolactate + CO2 [RHEA:25249]
Step 2 of 4: ketol-acid reductoisomerase (NADP(+)) (EC 1.1.1.86); ketol-acid reductoisomerase [NAD(P)(+)] (EC 1.1.1.383). Genes: ilvC (HVS_01185, A0A2K9DXB8)
  (2R)-2,3-dihydroxy-3-methylbutanoate + NADP(+) = (2S)-2-acetolactate + NADPH + H(+) [RHEA:22068]
  (2R,3R)-2,3-dihydroxy-3-methylpentanoate + NADP(+) = (S)-2-ethyl-2-hydroxy-3-oxobutanoate + NADPH + H(+) [RHEA:13493]
Step 3 of 4: dihydroxy-acid dehydratase (EC 4.2.1.9). Genes: ilvD (HVS_13225, A0A2K9E462)
  (2R)-2,3-dihydroxy-3-methylbutanoate = 3-methyl-2-oxobutanoate + H2O [RHEA:24809]
  (2R,3R)-2,3-dihydroxy-3-methylpentanoate = (S)-3-methyl-2-oxopentanoate + H2O [RHEA:27694]
Step 4 of 4: branched-chain-amino-acid transaminase (EC 2.6.1.42). Genes: ilvK (HVS_07830, A0A2K9E122)
  L-valine + 2-oxoglutarate = 3-methyl-2-oxobutanoate + L-glutamate [RHEA:24813]
  L-isoleucine + 2-oxoglutarate = (S)-3-methyl-2-oxopentanoate + L-glutamate [RHEA:24801]
  L-leucine + 2-oxoglutarate = 4-methyl-2-oxopentanoate + L-glutamate [RHEA:18321]
